Organism: Cucumis sativus
Source: MapMan bin assignment (MapMan store resource 536)

Genes assigned to this bin (1):
- csav3_7g021670

MapMan bin: Protein biosynthesis > ribosome biogenesis > large ribosomal subunit (LSU) > LSU processome > 60S ribosomal subunit cytoplasmic maturation > regulatory GTPase (EFL1)
Identifier: 17.1.2.2.3.4
Parent bin: Protein biosynthesis > ribosome biogenesis > large ribosomal subunit (LSU) > LSU processome > 60S ribosomal subunit cytoplasmic maturation
